One subsystem of EMBL GEMs Kiloniella spongiae MEBiC09566, a genome-scale metabolic model of Kiloniella spongiae MEBiC09566: 4 reactions and 5 genes.
The model file names no subsystems; reactions are grouped by the subsystem or pathway that their identifiers have in BiGG, VMH, KEGG or MetaCyc, so a group may be only a fragment of its pathway.

1. Glycine C acetyltransferase  irreversible, EC 2.3.1.37
   L-2-Amino-3-oxobutanoate + Coenzyme A → Acetyl-CoA + Glycine  (cytosol)
   Genes: WP_047764020.1

2. HSDx, EC 1.1.1.3
   L-Homoserine + Nicotinamide adenine dinucleotide ⇌ L-Aspartate 4-semialdehyde + H+ + Nicotinamide adenine dinucleotide - reduced  (cytosol)
   Genes: WP_047765647.1

3. L-allo-Threonine Aldolase, EC 4.1.2.5
   L-Allo-threonine → Acetaldehyde + Glycine  (cytosol)
   Genes: WP_047762207.1 or WP_047765136.1 or WP_047765587.1

4. Threonine aldolase, EC 4.1.2.5
   L-Threonine → Acetaldehyde + Glycine  (cytosol)
   Genes: WP_047762207.1 or WP_047765136.1 or WP_047765587.1

Subsystem: Glycine, serine, alanine, and threonine metabolism